Lipoprotein biosynthesis (signal peptide cleavage) in Thomasclavelia spiroformis DSM 1552

Class: Protein modification. Proteins placed by automatic annotation (unreviewed entries).

Other members. Genes: lspA (CLOSPI_00928, B1C145)
